Pentose phosphate pathway in Aliivibrio sp.
Subsystem of Aliivibrio_sp__A17_bc61__testmultiplegenomes_RAST_fbamodel_SEED_model (TheMEMOLab/SalmonMicrobialGenomeAtlas_SMGA), a genome-scale metabolic model of Aliivibrio sp.. It holds 17 reactions and 16 genes.
The model file names no subsystems; reactions are grouped by the subsystem or pathway that their identifiers have in BiGG, VMH, KEGG or MetaCyc, so a group may be only a fragment of its pathway.

1. 6-Phospho-D-glucono-1,5-lactone lactonohydrolase, EC 3.1.1.31
   H2O + 6-phospho-D-glucono-1-5-lactone -> H+ + 6-Phospho-D-gluconate  (cytosol_0)
   Genes: Aliivibrio_sp._A17_bc61__testmultiplegenomes.RAST.CDS.3624

2. 6 Phospho D gluconate hydro lyase2 dehydro 3 deoxy 6 phospho D gluconate forming, EC 4.2.1.12
   6-Phospho-D-gluconate -> H2O + 2-Keto-3-deoxy-6-phosphogluconate  (cytosol_0)
   Genes: Aliivibrio_sp._A17_bc61__testmultiplegenomes.RAST.CDS.933

3. 2 dehydro 3 deoxy D gluconate 6 phosphate D glyceraldehyde 3 phosphate lyase, EC 4.1.2.-, 4.1.2.14
   2-Keto-3-deoxy-6-phosphogluconate -> Pyruvate + Glyceraldehyde3-phosphate  (cytosol_0)
   Genes: Aliivibrio_sp._A17_bc61__testmultiplegenomes.RAST.CDS.936 or Aliivibrio_sp._A17_bc61__testmultiplegenomes.RAST.CDS.2416

4. sedoheptulose 7 phosphate D glyceraldehyde 3 phosphate glyceronetransferase, EC 2.2.1.2
   Glyceraldehyde3-phosphate + Sedoheptulose7-phosphate <-> D-fructose-6-phosphate + D-Erythrose4-phosphate  (cytosol_0)
   Genes: Aliivibrio_sp._A17_bc61__testmultiplegenomes.RAST.CDS.3388

5. Sedoheptulose 7 phosphate D glyceraldehyde 3 phosphate glycolaldehyde transferase, EC 2.2.1.1
   Glyceraldehyde3-phosphate + Sedoheptulose7-phosphate <-> ribose-5-phosphate + D-Xylulose5-phosphate  (cytosol_0)
   Genes: Aliivibrio_sp._A17_bc61__testmultiplegenomes.RAST.CDS.3387 or Aliivibrio_sp._A17_bc61__testmultiplegenomes.RAST.CDS.47

6. D ribose 5 phosphate aldose ketose isomerase, EC 5.3.1.6
   ribose-5-phosphate <-> D-Ribulose5-phosphate  (cytosol_0)
   Genes: Aliivibrio_sp._A17_bc61__testmultiplegenomes.RAST.CDS.1857

7. D-Ribulose-5-phosphate 3-epimerase, EC 5.1.3.1
   D-Ribulose5-phosphate <-> D-Xylulose5-phosphate  (cytosol_0)
   Genes: Aliivibrio_sp._A17_bc61__testmultiplegenomes.RAST.CDS.2043

8. ATP D ribose 5 phosphate diphosphotransferase, EC 2.7.6.1
   ATP + ribose-5-phosphate <-> AMP + H+ + PRPP  (cytosol_0)
   Genes: Aliivibrio_sp._A17_bc61__testmultiplegenomes.RAST.CDS.416

9. D-Ribose 1,5-phosphomutase, EC 5.4.2.2, 5.4.2.7
   Ribose 1-phosphate <-> ribose-5-phosphate  (cytosol_0)
   Genes: Aliivibrio_sp._A17_bc61__testmultiplegenomes.RAST.CDS.131

10. 2 deoxy D ribose 5 phosphate acetaldehyde lyase D glyceraldehyde 3 phosphate forming, EC 4.1.2.4
   deoxyribose-5-phosphate <-> Acetaldehyde + Glyceraldehyde3-phosphate  (cytosol_0)
   Genes: Aliivibrio_sp._A17_bc61__testmultiplegenomes.RAST.CDS.129

11. 6-Phospho-D-gluconate:NADP+ 2-oxidoreductase (decarboxylating), EC 1.1.1.351, 1.1.1.44
   NADP + 6-Phospho-D-gluconate -> NADPH + CO2 + D-Ribulose5-phosphate  (cytosol_0)
   Genes: Aliivibrio_sp._A17_bc61__testmultiplegenomes.RAST.CDS.3623 or Aliivibrio_sp._A17_bc61__testmultiplegenomes.RAST.CDS.3623

12. 6-Phospho-D-gluconate hydro-lyase(2-dehydro-3-deoxy-6-phospho-D-gluconate-forming), EC 4.2.1.12
   6-Phospho-D-gluconate -> H2O + 2-Dehydro-3-deoxy-D-galactonate 6-phosphate  (cytosol_0)
   Genes: Aliivibrio_sp._A17_bc61__testmultiplegenomes.RAST.CDS.933

13. ATP:D-ribose 5-phosphotransferase, EC 2.7.1.15
   ATP + D-Ribose -> ADP + H+ + ribose-5-phosphate  (cytosol_0)
   Genes: Aliivibrio_sp._A17_bc61__testmultiplegenomes.RAST.CDS.1175

14. 2-Deoxy-D-ribose 1-phosphate 1,5-phosphomutase, EC 5.4.2.7
   deoxyribose-1-phosphate <-> deoxyribose-5-phosphate  (cytosol_0)
   Genes: Aliivibrio_sp._A17_bc61__testmultiplegenomes.RAST.CDS.131

15. Deoxyribokinase, EC 2.7.1.15
   ADP + H+ + deoxyribose-5-phosphate <-> ATP + Thyminose  (cytosol_0)
   Genes: Aliivibrio_sp._A17_bc61__testmultiplegenomes.RAST.CDS.1175

16. D-Glucono-1,5-lactone lactonohydrolase, EC 3.1.1.17
   H2O + Gluconolactone -> H+ + GLCN  (cytosol_0)
   Genes: Aliivibrio_sp._A17_bc61__testmultiplegenomes.RAST.CDS.2787

17. ATP:D-Gluconate 6-phosphotransferase, EC 2.7.1.12
   ATP + GLCN -> ADP + H+ + 6-Phospho-D-gluconate  (cytosol_0)
   Genes: Aliivibrio_sp._A17_bc61__testmultiplegenomes.RAST.CDS.934

Genes: Aliivibrio_sp._A17_bc61__testmultiplegenomes.RAST.CDS.936, Aliivibrio_sp._A17_bc61__testmultiplegenomes.RAST.CDS.2416, Aliivibrio_sp._A17_bc61__testmultiplegenomes.RAST.CDS.1857, Aliivibrio_sp._A17_bc61__testmultiplegenomes.RAST.CDS.933, Aliivibrio_sp._A17_bc61__testmultiplegenomes.RAST.CDS.2043, Aliivibrio_sp._A17_bc61__testmultiplegenomes.RAST.CDS.3624, Aliivibrio_sp._A17_bc61__testmultiplegenomes.RAST.CDS.3388, Aliivibrio_sp._A17_bc61__testmultiplegenomes.RAST.CDS.416, Aliivibrio_sp._A17_bc61__testmultiplegenomes.RAST.CDS.3623, Aliivibrio_sp._A17_bc61__testmultiplegenomes.RAST.CDS.3387, Aliivibrio_sp._A17_bc61__testmultiplegenomes.RAST.CDS.47, Aliivibrio_sp._A17_bc61__testmultiplegenomes.RAST.CDS.934, Aliivibrio_sp._A17_bc61__testmultiplegenomes.RAST.CDS.1175, Aliivibrio_sp._A17_bc61__testmultiplegenomes.RAST.CDS.131, Aliivibrio_sp._A17_bc61__testmultiplegenomes.RAST.CDS.129, Aliivibrio_sp._A17_bc61__testmultiplegenomes.RAST.CDS.2787